L-histidine biosynthesis in Oceaniferula marina

Class: Amino-acid biosynthesis. Proteins placed by automatic annotation (unreviewed entries).

Sub-pathway: L-histidine from 5-phospho-alpha-D-ribose 1-diphosphate
Step 1 of 9: ATP phosphoribosyltransferase (EC 2.4.2.17). Genes: hisG (HW115_02620, A0A851G9U1)
  1-(5-phospho-beta-D-ribosyl)-ATP + diphosphate = 5-phospho-alpha-D-ribose 1-diphosphate + ATP [RHEA:18473]
Step 3 of 9: phosphoribosyl-AMP cyclohydrolase (EC 3.5.4.19); phosphoribosyl-ATP diphosphatase (EC 3.6.1.31). Genes: hisI (HW115_16115, A0A851GH82)
  1-(5-phospho-beta-D-ribosyl)-5'-AMP + H2O = 1-(5-phospho-beta-D-ribosyl)-5-[(5-phospho-beta-D-ribosylamino)methylideneamino]imidazole-4-carboxamide [RHEA:20049]
  1-(5-phospho-beta-D-ribosyl)-ATP + H2O = 1-(5-phospho-beta-D-ribosyl)-5'-AMP + diphosphate + H(+) [RHEA:22828]
Step 5 of 9: imidazole glycerol-phosphate synthase (EC 4.3.2.10). Genes: hisF (HW115_15460, A0A851GQB8)
  5-[(5-phospho-1-deoxy-D-ribulos-1-ylimino)methylamino]-1-(5-phospho-beta-D-ribosyl)imidazole-4-carboxamide + L-glutamine = D-erythro-1-(imidazol-4-yl)glycerol 3-phosphate + 5-amino-1-(5-phospho-beta-D-ribosyl)imidazole-4-carboxamide + L-glutamate + H(+) [RHEA:24793]
Step 5 of 9: imidazole glycerol-phosphate synthase (EC 4.3.2.10); glutaminase (EC 3.5.1.2). Genes: hisH (HW115_12890, A0A851GNV5)
  5-[(5-phospho-1-deoxy-D-ribulos-1-ylimino)methylamino]-1-(5-phospho-beta-D-ribosyl)imidazole-4-carboxamide + L-glutamine = D-erythro-1-(imidazol-4-yl)glycerol 3-phosphate + 5-amino-1-(5-phospho-beta-D-ribosyl)imidazole-4-carboxamide + L-glutamate + H(+) [RHEA:24793]
  L-glutamine + H2O = L-glutamate + NH4(+) [RHEA:15889]
Step 6 of 9: imidazoleglycerol-phosphate dehydratase (EC 4.2.1.19). Genes: hisB (HW115_12885, A0A851GH37)
  D-erythro-1-(imidazol-4-yl)glycerol 3-phosphate = 3-(imidazol-4-yl)-2-oxopropyl phosphate + H2O [RHEA:11040]
Step 7 of 9: histidinol-phosphate transaminase (EC 2.6.1.9). Genes: hisC (HW115_12975, A0A851GNB8)
  L-histidinol phosphate + 2-oxoglutarate = 3-(imidazol-4-yl)-2-oxopropyl phosphate + L-glutamate [RHEA:23744]
Step 8 of 9: histidinol-phosphatase (EC 3.1.3.15). Genes: HW115_03560 (A0A851GAM9)
  L-histidinol phosphate + H2O = L-histidinol + phosphate [RHEA:14465]
